Trehalose biosynthesis in Pandoraea bronchicola

Class: Glycan biosynthesis. Proteins placed by automatic annotation (unreviewed entries).

Member: alpha,alpha-trehalose-phosphate synthase (UDP-forming) (EC 2.4.1.15). Genes: otsA (PBR20603_01053, A0A5E5BP35)
  D-glucose 6-phosphate + UDP-alpha-D-glucose = alpha,alpha-trehalose 6-phosphate + UDP + H(+) [RHEA:18889]
Member: trehalose-phosphatase (EC 3.1.3.12). Genes: otsB (PBR20603_01052, A0A5E5BPA7)
  alpha,alpha-trehalose 6-phosphate + H2O = alpha,alpha-trehalose + phosphate [RHEA:23420]
